Osmoregulated periplasmic glucan (OPG) biosynthesis in Caldimonas brevitalea

Class: Glycan metabolism. Proteins placed by automatic annotation (unreviewed entries).

Other members. Genes: mdoG (AAW51_2876, A0A0G3BJL3), mdoG (AAW51_4682, A0A0G3BTN2)
